Organism: Lactuca sativa
Source: MapMan bin assignment (PLAZA 5.0)

Genes assigned to this bin (1):
- Lsat_1_v5_gn_8_99200

MapMan bin: Photosynthesis > photophosphorylation > chlororespiration > NADH dehydrogenase-like (NDH) complex > subcomplex A > component NdhN
Identifier: 1.1.8.1.2.7
Parent bin: Photosynthesis > photophosphorylation > chlororespiration > NADH dehydrogenase-like (NDH) complex > subcomplex A
